# Phytohormone action > cytokinin > transport

Organism: Saccharum spontaneum
Source: MapMan bin assignment (PLAZA 5.0)

Phytohormone action > cytokinin > transport > cytokinin transporter (ABCG14) (3):
- Sspon.06G0010550-2B
- Sspon.06G0010550-1A
- Sspon.06G0010550-1P

Identifier: 11.4.4
Parent bin: Phytohormone action > cytokinin
Child terms with annotated genes: Phytohormone action > cytokinin > transport > cytokinin transporter (ABCG14) (3)
